Pathway: Ubiquinone and other terpenoid-quinone biosynthesis - Pseudomonas wadenswilerensis B21-022
KEGG pathway pwd00130
Organism: Pseudomonas wadenswilerensis B21-022
The steps and any description are KEGG's general ones. This genome's genes are matched to them by orthology.
Only part of this genome's gene assignments is listed here.
Class: Metabolism > Metabolism of cofactors and vitamins

[Reactions]
* 4-Hydroxy-3-polyprenylbenzoate => 2-Polyprenylphenol. 2-Polyprenylphenol + CO2 <=> 4-Hydroxy-3-polyprenylbenzoate (R04985, EC 4.1.1.98). Catalysed by flavin prenyltransferase: ubiX (LOY45_23410).
* Phylloquinone => Phylloquinol. Phylloquinone + NADH + H+ <=> Phylloquinol + NAD+ (R03816, EC 1.6.5.2). Catalysed by NAD(P)H dehydrogenase (quinone): wrbA (LOY45_20185).
* Menaquinone => Menaquinol. Menaquinone + H+ + NADH <=> Menaquinol + NAD+ (R02964, EC 1.6.5.2). Catalysed by NAD(P)H dehydrogenase (quinone): wrbA.
